A KEGG organism pathway
Organism: Streptomyces finlayi (Prokaryotes > Bacteria > Actinomycetota > Streptomyces)
Projected from a reference pathway through KEGG orthologs, so not all of it need apply to this organism.

Reactions
1-Hydroxymethylnaphthalene => 1-Naphthaldehyde. 1-Hydroxymethylnaphthalene + NAD+ <=> 1-Naphthaldehyde + NADH + H+ (R06917, EC 1.1.1.1). Catalysed by S-(hydroxymethyl)glutathione dehydrogenase / alcohol dehydrogenase: F0344_26870, F0344_29885; alcohol dehydrogenase, propanol-preferring: adhP (F0344_06430).
(2-Naphthyl)methanol => 2-Naphthaldehyde. (2-Naphthyl)methanol + NAD+ <=> 2-Naphthaldehyde + NADH + H+ (R06927, EC 1.1.1.1). Catalysed by S-(hydroxymethyl)glutathione dehydrogenase / alcohol dehydrogenase: F0344_26870, F0344_29885; alcohol dehydrogenase, propanol-preferring: adhP.

This pathway is Naphthalene degradation - Streptomyces finlayi.
KEGG pathway sfiy00626
Class: Metabolism > Xenobiotics biodegradation and metabolism
